One subsystem of KBase model GCF_000013725.1, a genome-scale metabolic model of Methanococcoides burtonii DSM 6242: 30 reactions and 6 genes.
The model file names no subsystems; reactions are grouped by the subsystem or pathway that their identifiers have in BiGG, VMH, KEGG or MetaCyc, so a group may be only a fragment of its pathway.

1. CDP-diacylglycerol synthetase (n-C14:1), EC 2.7.7.41
   CTP + 1,2-ditetradec-7-enoyl-sn-glycerol 3-phosphate ⇌ PPi + H+ + CDP-1,2-ditetradec-7-enoylglycerol  (cytosol)
   Genes: MBUR_RS05410

2. Phosphatidylglycerol synthase (n-C14:1), EC 2.7.8.5
   Glycerol-3-phosphate + CDP-1,2-ditetradec-7-enoylglycerol ⇌ CMP + Phosphatidylglycerophosphate ditetradec-7-enoyl  (cytosol)
   Genes: pgsA [MBUR_RS11400] and MBUR_RS02350

3. Phosphatidylserine syntase (n-C14:1), EC 2.7.8.8
   L-Serine + CDP-1,2-ditetradec-7-enoylglycerol → CMP + 2 H+ + phosphatidylserine ditetradec-7-enoyl  (cytosol)
   Genes: MBUR_RS04045 and MBUR_RS11345

4. Phosphatidylserine decarboxylase (n-C14:1), EC 4.1.1.65
   2 H+ + phosphatidylserine ditetradec-7-enoyl ⇌ CO2 + phosphatidylethanolamine ditetradec-7-enoyl  (cytosol)
   Genes: MBUR_RS11340

5. CDP-diacylglycerol synthetase (n-C18:0), EC 2.7.7.41
   CTP + 1,2-dioctadecanoyl-sn-glycerol 3-phosphate ⇌ PPi + H+ + CDP-1,2-dioctadecanoylglycerol  (cytosol)
   Genes: MBUR_RS05410

6. Phosphatidylserine syntase (n-C18:0), EC 2.7.8.8
   L-Serine + CDP-1,2-dioctadecanoylglycerol → CMP + 2 H+ + phosphatidylserine dioctadecanoyl  (cytosol)
   Genes: MBUR_RS04045 and MBUR_RS11345

7. Phosphatidylserine decarboxylase (n-C18:0), EC 4.1.1.65
   2 H+ + phosphatidylserine dioctadecanoyl ⇌ CO2 + phosphatidylethanolamine dioctadecanoyl  (cytosol)
   Genes: MBUR_RS11340

8. Phosphatidylglycerol synthase (n-C18:0), EC 2.7.8.5
   Glycerol-3-phosphate + CDP-1,2-dioctadecanoylglycerol ⇌ CMP + Phosphatidylglycerophosphate dioctadecanoyl  (cytosol)
   Genes: MBUR_RS02350 and pgsA [MBUR_RS11400]

9. phosphatidylglycerol phosphate phosphatase (n-C18:0), EC 3.1.3.27
   H2O + Phosphatidylglycerophosphate dioctadecanoyl → Phosphate + H+ + Phosphatidylglycerol dioctadecanoyl  (cytosol)

10. CDP-diacylglycerol synthetase (n-C12:0), EC 2.7.7.41
   CTP + 1,2-didodecanoyl-sn-glycerol 3-phosphate ⇌ PPi + H+ + CDP-1,2-didodecanoylglycerol  (cytosol)
   Genes: MBUR_RS05410

11. Phosphatidylserine syntase (n-C12:0), EC 2.7.8.8
   L-Serine + CDP-1,2-didodecanoylglycerol → CMP + 2 H+ + phosphatidylserine didodecanoyl  (cytosol)
   Genes: MBUR_RS04045 and MBUR_RS11345

12. Phosphatidylserine decarboxylase (n-C12:0), EC 4.1.1.65
   2 H+ + phosphatidylserine didodecanoyl ⇌ CO2 + phosphatidylethanolamine didodecanoyl  (cytosol)
   Genes: MBUR_RS11340

13. Phosphatidylglycerol synthase (n-C12:0), EC 2.7.8.5
   Glycerol-3-phosphate + CDP-1,2-didodecanoylglycerol ⇌ CMP + Phosphatidylglycerophosphate didodecanoyl  (cytosol)
   Genes: MBUR_RS02350 and pgsA [MBUR_RS11400]

14. CDP-diacylglycerol synthetase (n-C16:1), EC 2.7.7.41
   CTP + 1,2-dihexadec-9-enoyl-sn-glycerol 3-phosphate ⇌ PPi + H+ + CDP-1,2-dihexadec-9-enoylglycerol  (cytosol)
   Genes: MBUR_RS05410

15. Phosphatidylserine syntase (n-C16:1), EC 2.7.8.8
   L-Serine + CDP-1,2-dihexadec-9-enoylglycerol → CMP + 2 H+ + phosphatidylserine dihexadec-9-enoyl  (cytosol)
   Genes: MBUR_RS04045 and MBUR_RS11345

16. Phosphatidylserine decarboxylase (n-C16:1), EC 4.1.1.65
   2 H+ + phosphatidylserine dihexadec-9-enoyl ⇌ CO2 + phosphatidylethanolamine dihexadec-9enoyl  (cytosol)
   Genes: MBUR_RS11340

17. Phosphatidylglycerol synthase (n-C16:1), EC 2.7.8.5
   Glycerol-3-phosphate + CDP-1,2-dihexadec-9-enoylglycerol ⇌ CMP + Phosphatidylglycerophosphate dihexadec-9-enoyl  (cytosol)
   Genes: MBUR_RS02350 and pgsA [MBUR_RS11400]

18. CDP-diacylglycerol synthetase (n-C18:1), EC 2.7.7.41
   CTP + 1,2-dioctadec-11-enoyl-sn-glycerol 3-phosphate ⇌ PPi + H+ + CDP-1,2-dioctadec-11-enoylglycerol  (cytosol)
   Genes: MBUR_RS05410

19. Phosphatidylglycerol synthase (n-C18:1), EC 2.7.8.5
   Glycerol-3-phosphate + CDP-1,2-dioctadec-11-enoylglycerol ⇌ CMP + Phosphatidylglycerophosphate dioctadec-11-enoyl  (cytosol)
   Genes: MBUR_RS02350 and pgsA [MBUR_RS11400]

20. Phosphatidylserine syntase (n-C18:1), EC 2.7.8.8
   L-Serine + CDP-1,2-dioctadec-11-enoylglycerol → CMP + 2 H+ + phosphatidylserine dioctadec-11-enoyl  (cytosol)
   Genes: MBUR_RS04045 and MBUR_RS11345

21. Phosphatidylserine decarboxylase (n-C18:1), EC 4.1.1.65
   2 H+ + phosphatidylserine dioctadec-11-enoyl ⇌ CO2 + phosphatidylethanolamine dioctadec-11-enoyl  (cytosol)
   Genes: MBUR_RS11340

22. CDP-diacylglycerol synthetase (n-C16:0), EC 2.7.7.41
   CTP + 1,2-dihexadecanoyl-sn-glycerol 3-phosphate ⇌ PPi + H+ + CDP-1,2-dihexadecanoylglycerol  (cytosol)
   Genes: MBUR_RS05410

23. Phosphatidylglycerol synthase (n-C16:0), EC 2.7.8.5
   Glycerol-3-phosphate + CDP-1,2-dihexadecanoylglycerol ⇌ CMP + Phosphatidylglycerophosphate dihexadecanoyl  (cytosol)
   Genes: pgsA [MBUR_RS11400] and MBUR_RS02350

24. Phosphatidylserine syntase (n-C16:0), EC 2.7.8.8
   L-Serine + CDP-1,2-dihexadecanoylglycerol → CMP + 2 H+ + phosphatidylserine dihexadecanoyl  (cytosol)
   Genes: MBUR_RS04045 and MBUR_RS11345

25. Phosphatidylserine decarboxylase (n-C16:0), EC 4.1.1.65
   2 H+ + phosphatidylserine dihexadecanoyl ⇌ CO2 + phosphatidylethanolamine dihexadecanoyl  (cytosol)
   Genes: MBUR_RS11340

26. CDP-diacylglycerol synthetase (n-C14:0), EC 2.7.7.41
   CTP + 1,2-ditetradecanoyl-sn-glycerol 3-phosphate ⇌ PPi + H+ + CDP-1,2-ditetradecanoylglycerol  (cytosol)
   Genes: MBUR_RS05410

27. Phosphatidylserine syntase (n-C14:0), EC 2.7.8.8
   L-Serine + CDP-1,2-ditetradecanoylglycerol → CMP + 2 H+ + phosphatidylserine ditetradecanoyl  (cytosol)
   Genes: MBUR_RS04045 and MBUR_RS11345

28. Phosphatidylserine decarboxylase (n-C14:0), EC 4.1.1.65
   2 H+ + phosphatidylserine ditetradecanoyl ⇌ CO2 + phosphatidylethanolamine ditetradecanoyl  (cytosol)
   Genes: MBUR_RS11340

29. Phosphatidylglycerol synthase (n-C14:0), EC 2.7.8.5
   Glycerol-3-phosphate + CDP-1,2-ditetradecanoylglycerol ⇌ CMP + Phosphatidylglycerophosphate ditetradecanoyl  (cytosol)
   Genes: MBUR_RS02350 and pgsA [MBUR_RS11400]

30. sn-Glycerol-3-phosphate:NAD+ 2-oxidoreductase, EC 1.1.1.8, 1.1.1.94
   NADH + H+ + Glycerone-phosphate → NAD + Glycerol-3-phosphate  (cytosol)
   KEGG R00842

Genes: MBUR_RS05410, MBUR_RS04045, MBUR_RS11345, MBUR_RS11340, pgsA, MBUR_RS02350

Subsystem: Glycerophospholipid metabolism